# Phytohormone action > auxin > transport > polar auxin transport > auxin transporter (PIN)

Organism: Brachypodium distachyon
Source: MapMan bin assignment (PLAZA 5.0)

Genes assigned to this bin (11):
- LOC100837998 (auxin efflux carrier component 1a)
- LOC100838836 (probable auxin efflux carrier component 1b)
- LOC100830708 (probable auxin efflux carrier component 1c)
- LOC100846385 (probable auxin efflux carrier component 5a)
- LOC100842832 (auxin efflux carrier component 2)
- LOC100840806 (probable auxin efflux carrier component 9)
- LOC100841516 (probable auxin efflux carrier component 3b)
- LOC100822334 (probable auxin efflux carrier component 8)
- LOC100842986 (probable auxin efflux carrier component 5b)
- LOC100841055 (probable auxin efflux carrier component 5c)
- LOC100826548 (auxin efflux carrier component 3a)

Identifier: 11.2.4.1.1
Parent bin: Phytohormone action > auxin > transport > polar auxin transport
